Organism: Rattus norvegicus (translated from human by orthology)
Evidence: text mining, prediction, high-throughput screens or automatic expansion of pathway diagrams; not curated as such by hand

Text-mined or predicted regulation:
1. Csk (Tyrosine-protein kinase CSK) acts on [this gene product] [REACH; PMID 22823520]
2. Transcription factors without a cited paper, each regulates transcription of [this gene product]: Nrf1 [ENCODE-proximal]; Tfap2c [PAZAR, DoRothEA confidence D]

Target: Sdha
Identifier: Q920L2
Protein name: Succinate dehydrogenase [ubiquinone] flavoprotein subunit, mitochondrial